Riboflavin metabolism in Corynebacterium sanguinis
Subsystem of 570374.3 (emmamglass/ProbioticsAndWomensHealth), a genome-scale metabolic model of Corynebacterium sanguinis. It holds 10 reactions and 11 genes.
The model file names no subsystems; reactions are grouped by the subsystem or pathway that their identifiers have in BiGG, VMH, KEGG or MetaCyc, so a group may be only a fragment of its pathway.
The model names genes by KEGG entries, such as csan:E3227_09030. These are probably homologs, not this organism's own genes.

- D-Ribulose5-phosphate -> 3-4-dihydroxy-2-butanone4-phosphate + Formate + H+ in the cytosol. 3,4-Dihydroxy-2-butanone 4-phosphate synthase (EC 4.1.99.12), encoded by csan:E3227_09030.
- 4--1-D-Ribitylamino-5-aminouracil + 3-4-dihydroxy-2-butanone4-phosphate -> 2 H2O + Phosphate + H+ + 6-7-Dimethyl-8--1-D-ribityllumazine in the cytosol. 5-amino-6-(D-ribitylamino)uracil butanedionetransferase (EC 2.5.1.78), encoded by csan:E3227_09035.
- 2 6-7-Dimethyl-8--1-D-ribityllumazine + H+ -> Riboflavin + 4--1-D-Ribitylamino-5-aminouracil in the cytosol. 6,7-Dimethyl-8-(1-D-ribityl)lumazine:6,7-dimethyl-8-(1-D-ribityl) (EC 2.5.1.9), encoded by csan:E3227_09025.
- ATP + Riboflavin <-> ADP + FMN in the cytosol. ATP:riboflavin 5'-phosphotransferase (EC 2.7.1.26), encoded by csan:E3227_08270 or sbr:SY1_23010.
- ATP + FMN -> PPi + FAD in the cytosol. ATP:FMN adenylyltransferase (EC 2.7.7.2), encoded by csan:E3227_08270 or sbr:SY1_23010.
- H2O + FMN -> Phosphate + H+ + Riboflavin in the cytosol. Fmn Hydrolase (EC 3.1.3.-, 3.1.3.102, 3.1.3.2), encoded by hsw:Hsw_0070 or mup:A0256_03895.
- 3 H2O + GTP -> PPi + 2,5-Diamino-6-(5'-phosphoribosylamino)-4-pyrimidineone + Formate + 3 H+ in the cytosol. GTP 7,8-8,9-dihydrolase (diphosphate-forming) (EC 3.5.4.25), encoded by csan:E3227_09030 or arn:CGK93_10245.
- H2O + H+ + 2,5-Diamino-6-(5'-phosphoribosylamino)-4-pyrimidineone -> NH3 + 5-Amino-6--5-phosphoribosylaminouracil in the cytosol. 2,5-Diamino-6-hydroxy-4-(5-phosphoribosylamino)-pyrimidine 2-aminohydrolase (EC 3.5.4.26), encoded by csan:E3227_09020.
- 5-Amino-6--5-phosphoribitylaminouracil + NADP <-> 5-Amino-6--5-phosphoribosylaminouracil + NADPH + H+ in the cytosol. 5-Amino-6-(5-Phosphoribitylamino)Uracil:Nadp+ 1'-Oxidoreductase (EC 1.1.1.193), encoded by sco:SCO6058 or csan:E3227_09020.
- H2O + 5-Amino-6--5-phosphoribitylaminouracil -> Phosphate + 4--1-D-Ribitylamino-5-aminouracil in the cytosol. 5-amino-6-(5-phosphoribitylamino)uracil phosphatase (EC 3.1.3.-, 3.1.3.104), encoded by thep:DYI95_000730.

Genes: csan:E3227_09030, arn:CGK93_10245, csan:E3227_09025, csan:E3227_09035, sco:SCO6058, csan:E3227_09020, thep:DYI95_000730, csan:E3227_08270, sbr:SY1_23010, hsw:Hsw_0070, mup:A0256_03895